Glycine biosynthesis in Bacillus zhangzhouensis

Class: Amino-acid biosynthesis. Proteins placed by automatic annotation (unreviewed entries).

Sub-pathway: glycine from L-serine
Step 1 of 1: glycine hydroxymethyltransferase (EC 2.1.2.1). Genes: glyA (BA70_10625, A0A081LEA2)
  (6R)-5,10-methylene-5,6,7,8-tetrahydrofolate + glycine + H2O = (6S)-5,6,7,8-tetrahydrofolate + L-serine [RHEA:15481]
